Organism: Ricinus communis
Source: CastorbeanCyc enzyme list, placed on PMN pathways by enzyme name (computationally predicted pathway/genome database)

Reactions in order:
1. UDP-α-D-glucose + sulfite + H+ => UDP-α-D-sulfoquinovopyranose + H2O (EC 3.13.1.1)
   enzyme: UDP-sulfoquinovose synthase, encoded by 29794.T000006
2. UDP-α-D-sulfoquinovopyranose + a 1,2-diacyl-sn-glycerol => a 1,2-diacyl-3-(6-sulfo-α-D-quinovosyl)-sn-glycerol + UDP + H+ (EC 2.4.1)
   enzyme: sulfoquinovosyldiacylglycerol synthase, encoded by 29969.T000012, 34675.T000002

Genes (3): 29794.T000006, 29969.T000012, 34675.T000002

Pathway name: sulfoquinovosyl diacylglycerol biosynthesis

Identifier: PWYQT-4427
Synonyms: SQDG biosynthesis
Pathway class: Fatty Acid and Lipid Biosynthesis
Evidence in the reference record: computational

Summary (from the reference record of this pathway):
Photosynthetic membranes, such as plant chloroplast membranes, need a certain amount of anionic lipids for their proper function. These anionic lipids can be either provided as phospholipids (i.e. phosphatidylglycerol) or sulfolipids (i.e. sulfoquinovosyldiacylglycerol or SQDG). SQDG is also classified as a glycolipid. However the characteristic structure of SQDG is the unique head group constituent sulfoquinovose, which is a derivative of glucose where 6-hydroxy is replaced by sulfonate. The synthesis of SQDG is not crucial under normal growth condition. It only becomes important when phosphate is limited[PMID 9465123]. Under such conditions, the increase of SQDG levels compensates the decrease of phospholipids and ensures a constant proportion of anionic lipids in chloroplast membranes [PMID 14675442].
